Organism: Neptunomonas marina. Proteins placed by automatic annotation (unreviewed entries).

Other members. Genes: efp (EOE65_05065, A0A437QA44)

Pathway: polypeptide chain elongation (protein biosynthesis) in Neptunomonas marina.
